One subsystem of Path2Models BMID000000140988, a genome-scale metabolic model of Postia placenta (strain ATCC 44394 / Madison 698-R): 2 reactions and 6 genes.
The model assigns no subsystems; reactions are grouped by the KEGG pathway of their KEGG reaction, so a group may be only a fragment of its pathway. Arrows are two-way because the pipeline did not curate directions.

1. Trihexosylceramide N-acetylhexosaminohydrolase, EC 3.2.1.52
   H2O + N-acetyl-beta-D-galactosaminyl-(1->3)-alpha-D-galactosyl-(1->4)-beta-D-galactosyl-(1->4)-beta-D-glucosyl-(1<->1)-ceramide ⇌ N-acetyl-D-galactosamine + alpha-D-galactosyl-(1->4)-beta-D-galactosyl-(1->4)-D-glucosyl-(1<->1)-ceramide  (intracellular)
   Genes: POSPLDRAFT_134894 or POSPLDRAFT_134907 or POSPLDRAFT_135046 or POSPLDRAFT_61331
   KEGG R04184, R05963

2. Trihexosylceramide galactohydrolase, EC 3.2.1.22, 3.2.1.47
   lactosyl-N-acylsphingosine + D-galactopyranose ⇌ H2O + alpha-D-galactosyl-(1->4)-beta-D-galactosyl-(1->4)-D-glucosyl-(1<->1)-ceramide  (intracellular)
   Genes: POSPLDRAFT_120395 or POSPLDRAFT_134790
   KEGG R03618, R05961

Subsystem: Glycosphingolipid biosynthesis - globo series